Organism: Chromochloris zofingiensis
Source: CzofingiensisCyc enzyme list, placed on PMN pathways by enzyme name (computationally predicted pathway/genome database)

Steps:
1. S-adenosyl-L-methionine + H+ => S-adenosyl 3-(methylsulfanyl)propylamine + CO2 (EC 4.1.1.50)
   enzyme: S-adenosylmethionine decarboxylase, encoded by Cz01g04210, Cz01g04200
2. putrescine + S-adenosyl 3-(methylsulfanyl)propylamine => H+ + spermidine + S-methyl-5'-thioadenosine (EC 2.5.1.16)
   enzyme: spermidine synthase, encoded by Cz06g13210

Genes (3): Cz01g04210, Cz01g04200, Cz06g13210

This is the pathway spermidine biosynthesis I

Identifier: BSUBPOLYAMSYN-PWY
Synonyms: arginine degradation to spermidine; spermidine biosynthesis
Pathway class: Spermidine Biosynthesis
Part of: L-methionine salvage cycle I (bacteria and plants); superpathway of polyamine biosynthesis II; superpathway of polyamine biosynthesis
Linked pathways: putrescine -> putrescine biosynthesis I -> putrescine biosynthesis III; S-adenosyl-L-methionine -> S-adenosyl-L-methionine biosynthesis
Evidence in the reference record: experimental

Summary (from the reference record of this pathway):
General Information: The polyamines (the most common of which are putrescine, spermidine and spermine) are a group of positively charged organic polycations that are involved in many biological processes, including binding to nucleic acids, stabilizing membranes, and stimulating several enzymes. In plants, polyamines have been involved in senescence and morphogenesis [PMID 11537482]. Their specific molecular functions in vivo are however not yet fully understood. putrescine and spermidine are found in all life forms, and spermine is found mostly in eukaryotes. spermidine is formed by the addition of a propylamine moiety to putrescine, catalyzed by an aminopropyltransferase termed spermidine synthase. The propylamine group is transferred from S-adenosyl 3-(methylthio)propylamine, which is produced by the action of the pyruvoyl-containing enzyme adenosylmethionine decarboxylase. The other product of the aminopropyltransferase reaction is S-methyl-5'-thioadenosine (MTA), which is recycled back to L-methionine.
